Cytoskeleton organisation > microfilament network > actin-membrane compartment interaction > NET-type actin-membrane nexus protein families > actin-binding protein (NET3)
Spirodela polyrhiza, MapMan bin assignment (MapMan store resource 545)

Identifier: 20.2.5.1.3
Parent bin: Cytoskeleton organisation > microfilament network > actin-membrane compartment interaction > NET-type actin-membrane nexus protein families

Genes assigned to this bin (1):
- spipo6g0043400
